Lysine biosynthesis - Aeromonas sp. 2692-1
KEGG pathway aej00300
Organism: Aeromonas sp. 2692-1 (Prokaryotes > Bacteria > other Gammaproteobacteria > Aeromonas)
Projected from a reference pathway through KEGG orthologs, so not all of it need apply to this organism.
Class: Metabolism > Amino acid metabolism

## Lysine biosynthesis, succinyl-DAP pathway, aspartate => lysine (module M00016, complete in this genome)
1) L-Aspartate => 4-Phospho-L-aspartate. ATP + L-Aspartate <=> ADP + 4-Phospho-L-aspartate (R00480, EC 2.7.2.4). Catalysed by aspartate kinase: E5E97_01300, lysC (E5E97_18190); bifunctional aspartokinase / homoserine dehydrogenase 1: thrA (E5E97_20685); bifunctional aspartokinase / homoserine dehydrogenase 2: E5E97_07220.
2) 4-Phospho-L-aspartate => L-Aspartate 4-semialdehyde. L-Aspartate 4-semialdehyde + Orthophosphate + NADP+ <=> 4-Phospho-L-aspartate + NADPH + H+ (R02291, EC 1.2.1.11). Catalysed by aspartate-semialdehyde dehydrogenase: asd (E5E97_14965), E5E97_18730.
3) L-Aspartate 4-semialdehyde => (2S,4S)-4-Hydroxy-2,3,4,5-tetrahydrodipicolinate. L-Aspartate 4-semialdehyde + Pyruvate <=> (2S,4S)-4-Hydroxy-2,3,4,5-tetrahydrodipicolinate + H2O (R10147, EC 4.3.3.7). Catalysed by 4-hydroxy-tetrahydrodipicolinate synthase: E5E97_01740, dapA (E5E97_09050).
4) (2S,4S)-4-Hydroxy-2,3,4,5-tetrahydrodipicolinate => 2,3,4,5-Tetrahydrodipicolinate. 2,3,4,5-Tetrahydrodipicolinate + NAD+ + H2O <=> (2S,4S)-4-Hydroxy-2,3,4,5-tetrahydrodipicolinate + NADH + H+ (R04198, EC 1.17.1.8). Catalysed by 4-hydroxy-tetrahydrodipicolinate reductase: dapB (E5E97_18970). Alternatively: 2,3,4,5-Tetrahydrodipicolinate + NADP+ + H2O <=> (2S,4S)-4-Hydroxy-2,3,4,5-tetrahydrodipicolinate + NADPH + H+ (R04199, EC 1.17.1.8). Catalysed by 4-hydroxy-tetrahydrodipicolinate reductase: dapB.
5) 2,3,4,5-Tetrahydrodipicolinate => N-Succinyl-2-L-amino-6-oxoheptanedioate. Succinyl-CoA + 2,3,4,5-Tetrahydrodipicolinate + H2O <=> CoA + N-Succinyl-2-L-amino-6-oxoheptanedioate (R04365, EC 2.3.1.117). Catalysed by 2,3,4,5-tetrahydropyridine-2,6-dicarboxylate N-succinyltransferase: dapD (E5E97_10485).
6) N-Succinyl-2-L-amino-6-oxoheptanedioate <=> N-Succinyl-LL-2,6-diaminoheptanedioate. N-Succinyl-LL-2,6-diaminoheptanedioate + 2-Oxoglutarate <=> N-Succinyl-2-L-amino-6-oxoheptanedioate + L-Glutamate (R04475, EC 2.6.1.17). Catalysed by acetylornithine/N-succinyldiaminopimelate aminotransferase: E5E97_21840.
7) N-Succinyl-LL-2,6-diaminoheptanedioate => LL-2,6-Diaminoheptanedioate. N-Succinyl-LL-2,6-diaminoheptanedioate + H2O <=> Succinate + LL-2,6-Diaminoheptanedioate (R02734, EC 3.5.1.18). Catalysed by succinyl-diaminopimelate desuccinylase: dapE (E5E97_12455).
8) LL-2,6-Diaminoheptanedioate <=> meso-2,6-Diaminoheptanedioate (R02735, EC 5.1.1.7). Catalysed by diaminopimelate epimerase: dapF (E5E97_06645).
9) meso-2,6-Diaminoheptanedioate => L-Lysine. meso-2,6-Diaminoheptanedioate <=> L-Lysine + CO2 (R00451, EC 4.1.1.20). Catalysed by diaminopimelate decarboxylase: lysA (E5E97_06640).

## Further reactions
2-Oxoadipate <=> L-2-Aminoadipate. L-2-Aminoadipate + 2-Oxoglutarate <=> 2-Oxoadipate + L-Glutamate (R01939, EC 2.6.1.39). Catalysed by 2-aminoadipate transaminase: E5E97_23380.
meso-2,6-Diaminoheptanedioate => UDP-N-acetylmuramoyl-L-alanyl-gamma-D-glutamyl-meso-2,6-diaminopimelate. ATP + UDP-N-acetylmuramoyl-L-alanyl-D-glutamate + meso-2,6-Diaminoheptanedioate <=> ADP + Orthophosphate + UDP-N-acetylmuramoyl-L-alanyl-gamma-D-glutamyl-meso-2,6-diaminopimelate (R02788, EC 6.3.2.13). Catalysed by UDP-N-acetylmuramoyl-L-alanyl-D-glutamate--2,6-diaminopimelate ligase: murE (E5E97_02190).
UDP-N-acetylmuramoyl-L-alanyl-gamma-D-glutamyl-meso-2,6-diaminopimelate => UDP-N-acetylmuramoyl-L-alanyl-D-glutamyl-6-carboxy-L-lysyl-D-alanyl-D-alanine. ATP + UDP-N-acetylmuramoyl-L-alanyl-gamma-D-glutamyl-meso-2,6-diaminopimelate + D-Alanyl-D-alanine <=> ADP + Orthophosphate + UDP-N-acetylmuramoyl-L-alanyl-D-glutamyl-6-carboxy-L-lysyl-D-alanyl-D-alanine (R04617, EC 6.3.2.10). Catalysed by UDP-N-acetylmuramoyl-tripeptide--D-alanyl-D-alanine ligase: murF (E5E97_02185).
L-Homoserine <=> L-Aspartate 4-semialdehyde. L-Homoserine + NAD+ <=> L-Aspartate 4-semialdehyde + NADH + H+ (R01773, EC 1.1.1.3). Catalysed by bifunctional aspartokinase / homoserine dehydrogenase 1: thrA; bifunctional aspartokinase / homoserine dehydrogenase 2: E5E97_07220.
L-Homoserine <=> L-Aspartate 4-semialdehyde. L-Homoserine + NADP+ <=> L-Aspartate 4-semialdehyde + NADPH + H+ (R01775, EC 1.1.1.3). Catalysed by bifunctional aspartokinase / homoserine dehydrogenase 1: thrA; bifunctional aspartokinase / homoserine dehydrogenase 2: E5E97_07220.

## Modules complete in this genome
Lysine biosynthesis, succinyl-DAP pathway, aspartate => lysine (M00016)
